MapMan bin: Protein translocation > nucleus > nucleocytoplasmic transport > RanGDP-specific nuclear import factor (NTF2)
Species: Medicago truncatula
Database: MapMan bin assignment (PLAZA 5.0)
Identifier: 23.5.1.6
Parent bin: Protein translocation > nucleus > nucleocytoplasmic transport

Genes assigned to this bin (3):
- Medtr2g461940
- Medtr3g085070
- Medtr8g080790
